Organism: Caenorhabditis elegans

Inferred computationally, by protein orthology, from the curated human pathway; names of forms and residue numbers follow that pathway's proteins.

Steps (the source gives no order; links and order are inferred where one step's product is used by another):

1. HTR3A pentamer binds 5HT
Inputs: 5HT [extracellular region] + HTR3A pentamer [plasma membrane]
Outputs: HTR3A pentamer:5HT [plasma membrane]
Where:
  5HT = serotonin(1+)
  HTR3A pentamer = complex of 5 Homologues of HTR3A
  Homologues of HTR3A = any of lgc-29(24-478), acr-21(24-478), acr-20(24-478), lgc-31(24-478), acr-23(24-478), lgc-11(24-478), acr-24(24-478), lgc-1, lgc-7, lgc-9, lgc-30(24-478), lgc-6, lgc-5, des-2, cup-4, deg-3, lgc-4, acr-5, lgc-13(24-478), lgc-14(24-478), lgc-15(24-478), lgc-16(24-478), lgc-18(24-478), lgc-17(24-478), lgc-8, lgc-12(24-478), lgc-19(24-478), lgc-10(24-478)
  HTR3A pentamer:5HT = complex of 5HT, 5 Homologues of HTR3A
References, PMID: 17392525, 7565620, 26238288, 16116092, 18761359, 9950429
Followed by: step 2

2. HTR3A pentamer:5HT transports Na+,K+,Ca2+
Inputs: Ca2+ [extracellular region] + Na+ [extracellular region] + K+ [extracellular region]
Outputs: K+ [cytosol] + Ca2+ [cytosol] + Na+ [cytosol]
Enzyme or catalyst: HTR3A pentamer:5HT [plasma membrane], serotonin-gated monoatomic cation channel activity
References, PMID: 17392525, 7565620, 26238288, 16116092, 18761359, 9950429

3. HTR3A antagonists bind HTR3A pentamer
Inputs: HTR3A antagonists [cytosol] + HTR3A pentamer [plasma membrane]
Outputs: HTR3A pentamer:HTR3A antagonists [plasma membrane]
Where:
  HTR3A antagonists = any of ondansetron, Aloxi®, cilansetron, GR68755, Y-25130, ICS 205930, ramosetron, BRL 43694
  ondansetron = ondansetron [Guide to Pharmacology:2290]
  Aloxi® = palonosetron [Guide to Pharmacology:7486]
  cilansetron = cilansetron [Guide to Pharmacology:2297]
  GR68755 = alosetron [Guide to Pharmacology:2296]
  Y-25130 = azasetron [Guide to Pharmacology:2285]
  ICS 205930 = tropisetron [Guide to Pharmacology:260]
  ramosetron = ramosetron [Guide to Pharmacology:2301]
  BRL 43694 = granisetron [Guide to Pharmacology:2300]
  HTR3A pentamer:HTR3A antagonists = complex of HTR3A pentamer:5HT, HTR3A antagonists
References, PMID: 21180598, 28291778, 15740177, 22993341, 25323946, 30013391, 25333367, 20844345, 7507039, 17652911, 1387926, 16389408, 25949526, 7691500, 12532186, 29774051, 29763014, 11485506

4. HTR3 pentamers:5HT transport Na+,K+,Ca2+
Inputs: Ca2+ [extracellular region] + Na+ [extracellular region] + K+ [extracellular region]
Outputs: K+ [cytosol] + Ca2+ [cytosol] + Na+ [cytosol]
Enzyme or catalyst: HTR3 pentamers:5HT [plasma membrane], serotonin-gated monoatomic cation channel activity
Where:
  HTR3 pentamers:5HT = complex of 5HT, HTR3 pentamers
  HTR3 pentamers = any of 2xHTR3A:3xHTR3B, 2xHTR3A:3xHTR3C, 2xHTR3A:3xHTR3D, 2xHTR3A:3xHTR3E
  2xHTR3A:3xHTR3B = complex of 2 Homologues of HTR3A, 3 Homologues of HTR3B
  Homologues of HTR3B = any of lgc-29(22-441), acr-21(22-441), acr-20(22-441), lgc-31(22-441), acr-23(22-441), lgc-11(22-441), acr-24(22-441), lgc-1, lgc-7, lgc-9, lgc-30(22-441), lgc-6, lgc-5, des-2, cup-4, deg-3, lgc-4, acr-5, lgc-13(22-441), lgc-14(22-441), lgc-15(22-441), lgc-16(22-441), lgc-18(22-441), lgc-17(22-441), lgc-8, lgc-12(22-441), lgc-19(22-441), lgc-10(22-441)
  2xHTR3A:3xHTR3C = complex of 3 Homologues of HTR3C, 2 Homologues of HTR3A
  Homologues of HTR3C = any of lgc-29(28-447), acr-21(28-447), acr-20(28-447), lgc-31(28-447), acr-23(28-447), lgc-11(28-447), acr-24(28-447), lgc-1, lgc-7, lgc-9, lgc-30(28-447), lgc-6, lgc-5, des-2, cup-4, deg-3, lgc-4, acr-5, lgc-13(28-447), lgc-14(28-447), lgc-15(28-447), lgc-16(28-447), lgc-18(28-447), lgc-17(28-447), lgc-8, lgc-12(28-447), lgc-19(28-447), lgc-10(28-447)
  2xHTR3A:3xHTR3D = complex of 2 Homologues of HTR3A, 3 Homologues of HTR3D
  Homologues of HTR3D = any of lgc-29(25-454), acr-21(25-454), acr-20(25-454), lgc-31(25-454), acr-23(25-454), lgc-11(25-454), acr-24(25-454), lgc-1, lgc-7, lgc-9, lgc-30(25-454), lgc-6, lgc-5, des-2, cup-4, deg-3, lgc-4, acr-5, lgc-13(25-454), lgc-14(25-454), lgc-15(25-454), lgc-16(25-454), lgc-18(25-454), lgc-17(25-454), lgc-8, lgc-12(25-454), lgc-19(25-454), lgc-10(25-454)
  2xHTR3A:3xHTR3E = complex of 3 Homologues of HTR3E, 2 Homologues of HTR3A
  Homologues of HTR3E = any of lgc-29(26-456), acr-21(26-456), acr-20(26-456), lgc-31(26-456), acr-23(26-456), lgc-11(26-456), acr-24(26-456), lgc-1, lgc-7, lgc-9, lgc-30(26-456), lgc-6, lgc-5, des-2, cup-4, deg-3, lgc-4, acr-5, lgc-13(26-456), lgc-14(26-456), lgc-15(26-456), lgc-16(26-456), lgc-18(26-456), lgc-17(26-456), lgc-8, lgc-12(26-456), lgc-19(26-456), lgc-10(26-456)
References, PMID: 17392525, 7565620, 26238288, 16116092, 18761359, 9950429

5. GLRA:GLRB:Gly transports extracellular Cl- to cytosol
Inputs: Cl- [extracellular region]
Outputs: Cl- [cytosol]
Enzyme or catalyst: GLRA:GLRB:Gly [plasma membrane], extracellularly glycine-gated chloride channel activity
Where:
  GLRA:GLRB:Gly = complex of 2 GLRA1,2,3, Gly, 3 Homologues of GLRB
  GLRA1,2,3 = any of Homologues of GLRA1, glc-3
  Homologues of GLRA1 = any of lgc-45(29-457), lgc-41(29-457), lgc-58(29-457), lgc-24(29-457), GLRA1 (glc-1), avr-15(29-457), acc-3, lgc-55(29-457), lgc-47(29-457), glc-3, lgc-53(29-457), lgc-54(29-457), lgc-39(29-457), lgc-50(29-457), lgc-44(29-457), lgc-48(29-457), lgc-57(29-457), lgc-56(29-457), GLRA1 (glc-2), lgc-23(29-457), acc-2, acc-1, lgc-49(29-457), lgc-32(29-457), lgc-28(29-457), lgc-33(29-457), avr-14(29-457), glc-4, lgc-46(29-457), GLRA1 (mod-1), lgc-52(29-457), acc-4, lgc-51(29-457)
  Gly = glycine zwitterion
  Homologues of GLRB = any of lgc-45(23-497), lgc-41(23-497), lgc-58(23-497), lgc-24(23-497), GLRB (glc-1), avr-15(23-497), acc-3, lgc-55(23-497), lgc-47(23-497), glc-3, lgc-53(23-497), lgc-54(23-497), lgc-39(23-497), lgc-50(23-497), lgc-44(23-497), lgc-48(23-497), lgc-57(23-497), lgc-56(23-497), GLRB (glc-2), lgc-23(23-497), acc-2, acc-1, lgc-49(23-497), lgc-32(23-497), lgc-28(23-497), lgc-33(23-497), avr-14(23-497), glc-4, lgc-46(23-497), GLRB (mod-1), lgc-52(23-497), acc-4, lgc-51(23-497)
References, PMID: 2155780, 9677400, 8717357

Members (sub-pathways included) (147): B0563.7, F28C10.3, T09B4.4, acc-1, acc-2, acc-3, acc-4, acr-10, acr-11, acr-12, acr-14, acr-15, acr-16, acr-17, acr-18, acr-19, acr-2, acr-20, acr-21, acr-23, acr-24, acr-25, acr-3, acr-5, acr-6, acr-7, acr-8, acr-9, acy-1, acy-2, acy-3, acy-4, atn-1, avr-14, avr-15, cal-1, cal-2, cal-3, cal-4, ckk-1, cmk-1, crh-1, cup-4, deg-3, des-2, dlg-1, eat-2, exp-1, gab-1, gbb-1, gbb-2, glc-1, glc-2, glc-3, glc-4, glr-1, glr-2, glr-3, glr-4, glr-5, glr-6, glr-7, gpa-16, gpa-18, gpa-4, gpa-5, gpa-6, gpb-1, gpb-2, gpc-1, gpc-2, gsa-1, irk-1, irk-2, irk-3, kin-1, kin-2, lev-1, lev-8, lgc-1, lgc-10, lgc-11, lgc-12, lgc-13, lgc-14, lgc-15, lgc-16, lgc-17, lgc-18, lgc-19, lgc-20, lgc-21, lgc-22, lgc-23, lgc-24, lgc-25, lgc-26, lgc-27, lgc-28, lgc-29, lgc-30, lgc-31, lgc-32, lgc-33, lgc-34, lgc-35, lgc-36, lgc-37, lgc-38, lgc-39, lgc-4, lgc-41, lgc-43, lgc-44, lgc-45, lgc-46, lgc-47, lgc-48, lgc-49, lgc-5, lgc-50, lgc-51, lgc-52, lgc-53, lgc-54, lgc-55, lgc-56, lgc-57, lgc-58, lgc-6, lgc-7, lgc-8, lgc-9, mod-1, ncs-2, nmr-1, nmr-2, pat-10, pbo-5, pbo-6, rskn-1, tnc-2, unc-29, unc-38, unc-43, unc-49, unc-63

Name of the pathway: Neurotransmitter receptors and postsynaptic signal transmission
Reactome R-CEL-112314; GO: chemical synaptic transmission (GO:0007268)

Parent pathway: Transmission across Chemical Synapses
Sub-pathways:
- Glutamate binding, activation of AMPA receptors and synaptic plasticity
- GABA receptor activation
- Activation of NMDA receptors and postsynaptic events
- Activation of kainate receptors upon glutamate binding
- Acetylcholine binding and downstream events